Malonyl-CoA biosynthesis in Staphylococcus lloydii

Class: Lipid metabolism. Proteins placed by automatic annotation (unreviewed entries).

Sub-pathway: malonyl-CoA from acetyl-CoA
Step 1 of 1: biotin carboxylase (EC 6.3.4.14). Genes: accC (ISP08_06595, A0A7T1F8U9)
  N(6)-biotinyl-L-lysyl-[protein] + hydrogencarbonate + ATP = N(6)-carboxybiotinyl-L-lysyl-[protein] + ADP + phosphate + H(+) [RHEA:13501]
Step 1 of 1: acetyl-CoA carboxytransferase (EC 2.1.3.15). Genes: accA (ISP08_05785, A0A7T1B1U5), accD (ISP08_05780, A0A7T1B1V5)
  N(6)-carboxybiotinyl-L-lysyl-[protein] + acetyl-CoA = N(6)-biotinyl-L-lysyl-[protein] + malonyl-CoA [RHEA:54728]
